UMP biosynthesis via salvage pathway in Jeotgalicoccus halotolerans

Class: Pyrimidine metabolism. Proteins placed by automatic annotation (unreviewed entries).

Sub-pathway: UMP from uracil
Step 1 of 1: uracil phosphoribosyltransferase (EC 2.4.2.9). Genes: upp (DFR63_1293, A0A3E0AWV2)
  UMP + diphosphate = 5-phospho-alpha-D-ribose 1-diphosphate + uracil [RHEA:13017]

Sub-pathway: UMP from uridine
Step 1 of 1: uridine/cytidine kinase (EC 2.7.1.48). Genes: udk (DFR63_0802, A0A3E0B1C2)
  uridine + ATP = UMP + ADP + H(+) [RHEA:16825]
  cytidine + ATP = CMP + ADP + H(+) [RHEA:24674]
